Organism: Candidatus Uabimicrobium amorphum SRT547, genome GCF_009002475.1 (Planctomycetota); 7 of 13 orthologous groups of one pathway present.

- PanB, Ketopantoate hydroxymethyltransferase (COG0413; EC 2.1.2.11): UABAM_RS05210 (WP_151966944.1, 262 aa)
- PanE, Ketopantoate reductase (COG1893; EC 1.1.1.169): UABAM_RS12375 (WP_151968318.1, 316 aa), UABAM_RS27425 (WP_151971184.1, 316 aa)
- GadA, Aspartate 1-decarboxylase (COG0076; EC 4.1.1.11): UABAM_RS04805 (WP_151966865.1, 473 aa), UABAM_RS05195 (WP_151966941.1, 511 aa), UABAM_RS13525 (WP_151968535.1, 464 aa), UABAM_RS14255 (WP_151968675.1, 472 aa), UABAM_RS25455 (WP_151970816.1, 478 aa), UABAM_RS27935 (WP_151971285.1, 479 aa), UABAM_RS30620 (WP_151971789.1, 472 aa)
- PanC, Pantothenate synthetase (pantoate--beta-alanine ligase, AMP-forming) (COG0414; EC 6.3.2.1): UABAM_RS05205 (WP_151966943.1, 256 aa)
- CoaBC, Phosphopantothenoylcysteine synthetase (COG0452; EC 4.1.1.36;EC 6.3.2.5): UABAM_RS18030 (WP_151969405.1, 396 aa)
- CoaD, Phosphopantetheine adenylyltransferase (COG0669; EC 2.7.7.3): UABAM_RS08125 (WP_151967500.1, 169 aa)
- CoaE, Dephospho-CoA kinase (COG0237; EC 2.7.1.24): UABAM_RS01895 (WP_151966299.1, 240 aa), UABAM_RS30255 (WP_151971721.1, 189 aa)
Not found in this genome: PanD (COG0853), aPPS (COG1701), CoaA (COG1072), PanK (COG5146), PoK (COG1829), CAB4 (COG1019)

Pathway or system: Pantothenate/CoA biosynthesis.
